AMP biosynthesis via de novo pathway in Alicyclobacillus acidocaldarius subsp. acidocaldarius DSM 446

Class: Purine metabolism. Proteins placed by automatic annotation (unreviewed entries).

Sub-pathway: AMP from IMP
Step 1 of 2: adenylosuccinate synthase (EC 6.3.4.4). Genes: purA (Aaci_2270, C8WRL8)
  IMP + L-aspartate + GTP = N(6)-(1,2-dicarboxyethyl)-AMP + GDP + phosphate + 2 H(+) [RHEA:15753]
Step 2 of 2: adenylosuccinate lyase (EC 4.3.2.2). Genes: Aaci_0393 (C8WS18)
  N(6)-(1,2-dicarboxyethyl)-AMP = fumarate + AMP [RHEA:16853]
  (2S)-2-[5-amino-1-(5-phospho-beta-D-ribosyl)imidazole-4-carboxamido]succinate = 5-amino-1-(5-phospho-beta-D-ribosyl)imidazole-4-carboxamide + fumarate [RHEA:23920]
